Carbohydrate-active enzymes of one genome, by CAZy family (locus or protein name [GenBank protein]).
Glycoside Hydrolases (GH) in 94 proteins; GlycosylTransferases (GT) in 43 proteins; Polysaccharide Lyases (PL) in 7 proteins; Carbohydrate Esterases (CE) in 5 proteins; Auxiliary Activitys (AA) in 1 proteins; Carbohydrate-Binding Modules (CBM) in 20 proteins

GH1 (9): AB184_23625 [AKL08078.1]; AB184_09575 [AKL05480.1]; AB184_25235 [AKL08380.1]; AB184_26805 [AKL08662.1]; AB184_24280 [AKL09699.1]; AB184_25325 [AKL08398.1]; AB184_28485 [AKL08966.1]; AB184_03325 [AKL04319.1]; AB184_11435 [AKL05827.1]
GH2 (2): AB184_22305 (EbgA) [AKL07832.1]; AB184_03910 (LacZ) [AKL04429.1]
GH3 (4): AB184_31095 [AKL09443.1]; AB184_28525 [AKL08974.1]; AB184_07850 [AKL09561.1]; AB184_06935 [AKL04992.1]
GH4 (6): AB184_16770 [AKL06810.1]; AB184_29225 [AKL09108.1]; AB184_19600 [AKL07317.1]; AB184_07070 [AKL05018.1]; AB184_16120 [AKL06689.1]; AB184_19270 [AKL07256.1]
GH5+CBM35 (1): AB184_25230 [AKL08379.1]
GH8 (2): AB184_20240 [AKL07440.1]; AB184_20290 [AKL09669.1]
GH13 (6): AB184_20010 (MalS) [AKL07396.1]; AB184_03080 [AKL04277.1]; AB184_16110 [AKL06687.1]; AB184_29615 [AKL09172.1]; AB184_05125 [AKL04651.1]; AB184_03050 [AKL04272.1]
GH18 (1): AB184_07285 [AKL05058.1]
GH18+CBM5 (2): AB184_14885 [AKL06467.1]; AB184_10895 [AKL05722.1]
GH19 (2): AB184_29790 [AKL09202.1]; AB184_26280 [AKL08566.1]
GH19+CBM73 (1): AB184_13825 [AKL06264.1]
GH23 (8): AB184_23255 (MltC) [AKL08006.1]; AB184_30965 [AKL09770.1]; AB184_26365 [AKL09718.1]; AB184_26485 [AKL08602.1]; AB184_15025 [AKL06495.1]; AB184_31075 [AKL09439.1]; AB184_17035 [AKL06860.1]; AB184_11715 [AKL05878.1]
GH23+CBM50+CBM50 (1): AB184_13655 (MltD) [AKL06239.1]
GH24 (4): AB184_20350 [AKL07461.1]; AB184_07465 [AKL05089.1]; AB184_30060 [AKL09255.1]; AB184_04885 [AKL09534.1]
GH28 (2): AB184_13135 [AKL06146.1]; AB184_11575 [AKL05854.1]
GH31 (2): AB184_09550 [AKL05475.1]; AB184_19590 [AKL07315.1]
GH32 (2): AB184_11410 [AKL05823.1]; AB184_24215 [AKL09698.1]
GH33 (1): AB184_04050 [AKL04455.1]
GH36 (1): AB184_18430 [AKL07100.1]
GH37 (2): AB184_31080 (TreA) [AKL09440.1]; AB184_20360 (TreF) [AKL07463.1]
GH39 (1): AB184_28960 [AKL09748.1]
GH42 (1): AB184_12340 [AKL05994.1]
GH43 (1): AB184_14305 [AKL06355.1]
GH43+CBM91 (3): AB184_22855 [AKL07937.1]; AB184_06585 [AKL04929.1]; AB184_22210 [AKL07813.1]
GH53 (1): AB184_12345 [AKL05995.1]
GH63 (1): AB184_22280 [AKL07827.1]
GH77 (1): AB184_20880 (MalQ) [AKL07562.1]
GH78 (1): AB184_05610 [AKL04742.1]
GH88 (1): AB184_18505 [AKL07115.1]
GH91 (1): AB184_18400 [AKL07096.1]
GH102 (1): AB184_24635 (MltA) [AKL08265.1]
GH103 (1): AB184_25405 [AKL08414.1]
GH104 (1): AB184_22480 [AKL07866.1]
GH105 (1): AB184_30235 [AKL09289.1]
GH108 (6): AB184_30860 [AKL09403.1]; AB184_18695 [AKL07149.1]; AB184_14895 [AKL06469.1]; AB184_23105 [AKL07980.1]; AB184_11805 [AKL05895.1]; AB184_06330 [AKL04882.1]
GH127 (1): AB184_27410 [AKL08769.1]
GH186 (2): AB184_08105 (MdoG) [AKL05211.1]; AB184_05890 (MdoD) [AKL04797.1]
GHnc (4): AB184_00455 [AKL03776.1]; AB184_01240 [AKL03934.1]; AB184_20015 [AKL07397.1]; AB184_07905 [AKL05172.1]
GT2 (8): AB184_20280 (BcsA) [AKL07448.1]; AB184_19880 [AKL07370.1]; AB184_25785 [AKL08479.1]; AB184_19815 [AKL07357.1]; AB184_13495 [AKL06209.1]; AB184_08100 [AKL05210.1]; AB184_20560 [AKL07502.1]; AB184_19805 [AKL07355.1]
GT4 (10): AB184_28955 [AKL09058.1]; AB184_19820 [AKL07358.1]; AB184_28930 [AKL09053.1]; AB184_29025 [AKL09069.1]; AB184_28935 [AKL09054.1]; AB184_13500 [AKL06210.1]; AB184_08810 [AKL05340.1]; AB184_29020 [AKL09068.1]; AB184_19825 [AKL07359.1]; AB184_13505 [AKL06211.1]
GT4+GT4+GT4 (1): AB184_29015 [AKL09067.1]
GT5 (1): AB184_20825 (GlgA) [AKL07551.1]
GT9 (5): AB184_19830 [AKL07360.1]; AB184_19860 [AKL07366.1]; AB184_07335 [AKL09556.1]; AB184_19840 [AKL07362.1]; AB184_19855 [AKL07365.1]
GT19 (1): AB184_13845 (LpxB) [AKL06268.1]
GT20 (1): AB184_30220 [AKL09286.1]
GT26 (1): AB184_17885 [AKL07007.1]
GT28 (1): AB184_14405 (MurG) [AKL06375.1]
GT30 (1): AB184_19810 [AKL07356.1]
GT35 (2): AB184_20830 [AKL07552.1]; AB184_20875 [AKL07561.1]
GT51 (4): AB184_20915 (MrcA) [AKL07567.1]; AB184_21695 (MtgA) [AKL07714.1]; AB184_26660 [AKL08635.1]; AB184_14010 (MrcB) [AKL06300.1]
GT56 (1): AB184_17895 [AKL07009.1]
GT73 (1): AB184_19850 [AKL07364.1]
GT83 (1): AB184_20575 (ArnT) [AKL07505.1]
GT119 (2): AB184_14410 [AKL06376.1]; AB184_10595 [AKL05664.1]
GT120 (1): AB184_17890 [AKL07008.1]
GT121 (1): AB184_19845 [AKL07363.1]
PL2 (1): AB184_08410 [AKL05268.1]
PL9 (1): AB184_19040 [AKL07211.1]
PL17 (1): AB184_30585 [AKL09357.1]
PL22 (2): AB184_24190 [AKL08183.1]; AB184_24225 [AKL08189.1]
PL38 (2): AB184_30590 [AKL09358.1]; AB184_30615 [AKL09763.1]
CE4 (1): AB184_08475 [AKL05279.1]
CE8 (2): AB184_05770 [AKL04773.1]; AB184_09865 [AKL05535.1]
CE9 (1): AB184_10435 (NagA) [AKL05640.1]
CE11 (1): AB184_14375 (LpxC) [AKL06369.1]
AA10+CBM73 (1): AB184_16085 [AKL06682.1]
CBM34+GH13 (1): AB184_12900 [AKL06102.1]
CBM41+CBM48+GH13 (1): AB184_14025 [AKL06303.1]
CBM48+GH13 (4): AB184_20815 [AKL07549.1]; AB184_05130 [AKL04652.1]; AB184_20810 [AKL07548.1]; AB184_05120 [AKL04650.1]
CBM50 (4): AB184_30335 [AKL09309.1]; AB184_23715 [AKL08095.1]; AB184_08590 [AKL05301.1]; AB184_24960 (NlpD) [AKL08328.1]

The entry described above is Klebsiella oxytoca CAV1099.